Organism: Halobellus ramosii DSM 26177, genome GCF_024498335.1 (Euryarchaeota); 7 of 11 orthologous groups of one pathway present.

- SsnA, Cytosine deaminase (COG0402; EC 3.5.4.1): NO362_RS02865 (WP_256546052.1, 435 aa), NO362_RS12640 (WP_256545552.1, 337 aa), NO362_RS12970 (WP_256545594.1, 434 aa), NO362_RS13420 (WP_256546791.1, 440 aa)
  cytosine + H2O + H(+) = uracil + NH4(+)
- Upp, Uracil phosphoribosyltransferase (COG0035; EC 2.4.2.9): NO362_RS03905 (WP_256288454.1, 226 aa)
  UMP + diphosphate = 5-phospho-alpha-D-ribose 1-diphosphate + uracil
- Udk, Uridine kinase (COG0572; EC 2.7.1.48): NO362_RS11240 (WP_256545322.1, 230 aa)
  (1) uridine + ATP = UMP + ADP + H(+). (2) cytidine + ATP = CMP + ADP + H(+)
- NrdB, Ribonucleotide reductase beta subunit (COG0208; EC 1.17.4.1): NO362_RS04140 (WP_256290313.1, 330 aa)
  a 2'-deoxyribonucleoside 5'-diphosphate + [thioredoxin]-disulfide + H2O = a ribonucleoside 5'-diphosphate + [thioredoxin]-dithiol
- NrdA, Ribonucleotide reductase alpha subunit (COG0209; EC 1.17.4.1): NO362_RS04145 (WP_256546227.1, 837 aa), NO362_RS11010 (WP_256545287.1, 1052 aa)
  a 2'-deoxyribonucleoside 5'-diphosphate + [thioredoxin]-disulfide + H2O = a ribonucleoside 5'-diphosphate + [thioredoxin]-dithiol
- Tdk, Thymidine kinase (COG1435; EC 2.7.1.21): NO362_RS08330 (WP_256544865.1, 195 aa)
  thymidine + ATP = dTMP + ADP + H(+)
- Udp, Uridine phosphorylase (COG2820; EC 2.4.2.3): NO362_RS10755 (WP_256545243.1, 272 aa), NO362_RS12930 (WP_256288978.1, 242 aa)
  uridine + phosphate = alpha-D-ribose 1-phosphate + uracil
Not found in this genome: Cdd (COG0295), PyrR (COG2065), DeoA (COG0213), URH1 (COG1957)

Pathway or system: Pyrimidine salvage.
